Serine biosynthesis in Nitrosophilus alvini EPR55-1

Genome GCF_015100395.1 (Campylobacterota); 3 of 4 orthologous groups present.

- SerA, Phosphoglycerate dehydrogenase (COG0111; EC 1.1.1.95): EPR_RS03310 (WP_200763857.1, 529 aa)
  (2R)-3-phosphoglycerate + NAD(+) = 3-phosphooxypyruvate + NADH + H(+)
- SerB, Phosphoserine phosphatase (COG0560; EC 3.1.3.3): EPR_RS02305 (WP_200763656.1, 206 aa)
  (1) O-phospho-L-serine + H2O = L-serine + phosphate. (2) O-phospho-D-serine + H2O = D-serine + phosphate
- GlyA, Glycine/serine hydroxymethyltransferase (COG0112; EC 2.1.2.1): EPR_RS06280 (WP_200762397.1, 415 aa)
  (6R)-5,10-methylene-5,6,7,8-tetrahydrofolate + glycine + H2O = (6S)-5,6,7,8-tetrahydrofolate + L-serine
Not found in this genome: SerC (COG1932)
